One subsystem of EMBL GEMs Salipiger mucosus DSM 16094, a genome-scale metabolic model of Salipiger mucosus DSM 16094: 5 reactions and 9 genes.
The model file names no subsystems; reactions are grouped by the subsystem or pathway that their identifiers have in BiGG, VMH, KEGG or MetaCyc, so a group may be only a fragment of its pathway.

reaction | equation | compartment | EC | gene rule | PMID
Alanine racemase | L-Alanine <=> D-Alanine | cytosol | 5.1.1.1 | WP_020040219.1 | -
L-alanine transaminase | 2-Oxoglutarate + L-Alanine <=> L-Glutamate + Pyruvate | cytosol | 2.6.1.2 | WP_020043159.1 | -
Aspartate transaminase | 2-Oxoglutarate + L-Aspartate <=> L-Glutamate + Oxaloacetate | cytosol | 2.6.1.1 | WP_020038505.1 or WP_020038765.1 or WP_020039184.1 or WP_020040188.1 or WP_020042086.1 | -
L-asparaginase | L-Asparagine + H2O => L-Aspartate + Ammonium | cytosol | 3.5.1.38 | WP_020039631.1 | -
L-aspartate oxidase | L-Aspartate + H2O + O2 => Hydrogen peroxide + Ammonium + Oxaloacetate | cytosol | 1.4.3.2 | WP_020042593.1 | -

Subsystem: Alanine and Aspartate Metabolism